L-phenylalanine biosynthesis III (cytosolic, plants)

Organism: Eucalyptus grandis
Source: EgrandisCyc enzyme list, placed on PMN pathways by enzyme name (computationally predicted pathway/genome database)

Reaction steps:
1. H+ + prephenate => 3-phenyl-2-oxopropanoate + H2O + CO2 (EC 4.2.1.51; PREPHENATEDEHYDRAT-RXN)
   enzyme: prephenate dehydratase, encoded by Eucgr.A01119, Eucgr.E04043, Eucgr.J00958
2. L-phenylalanine + 2-oxoglutarate <=> 3-phenyl-2-oxopropanoate + L-glutamate (EC 2.6.1.57; PHEAMINOTRANS-RXN)
   no enzyme is linked to this step in the database
   follows step 3
3. L-tyrosine + 3-phenyl-2-oxopropanoate <=> 3-(4-hydroxyphenyl)pyruvate + L-phenylalanine (EC 2.6.1.57; RXN-15200)
   enzyme: x aminotransferase, encoded by Eucgr.F01171
   follows step 1
4. 3-(4-hydroxyphenyl)pyruvate + dioxygen => CO2 + homogentisate (EC 1.13.11.27; 4-HYDROXYPHENYLPYRUVATE-DIOXYGENASE-RXN)
   enzyme: 4-hydroxyphenylpyruvate dioxygenase, encoded by Eucgr.A02022, Eucgr.A02023, Eucgr.A02024

Genes (7): Eucgr.A01119, Eucgr.E04043, Eucgr.J00958, Eucgr.F01171, Eucgr.A02022, Eucgr.A02023, Eucgr.A02024

Identifier: PWY-7432
Pathway class: L-phenylalanine Biosynthesis
Evidence in the reference record: computational

Summary (from the reference record of this pathway):
Phenylalanine is one of the three proteinogenic aromatic amino acids produced only in plants and microorganisms which represents a central metabolite to which a major portion (~30%) of the carbon flux from photosynthesis is being directed [PMID 22554242]. Moreover, L-phenylalanine is precursor for a plethora of compounds which have been shown to be involved in plant defense (flavonoids - [PMID 11743081, 22404468]), signaling and protection (isoflavonoids - [PMID 12644640, 20921162]), reproduction (phenylpropanoids and volatiles - [PMID 20035037]) and general plant fitness (e.g. vitamin E - vitamin E biosynthesis (tocopherols); plastoquinone - plastoquinol-9 biosynthesis I; suberin - suberin monomers biosynthesis). The biosynthesis of L-phenylalanine has been known to comprise two major pathways, the pathway in plants via L-arogenate [PMID 20215586, 17726025] and the pathway via 2-oxo-3-phenylpropanoate utilized in microbes [PMID 15753077]. The plant pathway has been claimed to occur exclusively in plastids (reviewed in [PMID 22554242]). However, this all-plastidal paradigm was challenged when a cytosolic aromatic amino acid transaminase (PPY-AT) was detected in Petunia x hybrida which significantly contributed to the cellular L-phenylalanine biosynthesis. The PPY-AT was shown to exhibit an unusual substrate preference for L-tyrosine as amino donor and 2-oxo-3-phenylpropanoate as substrate forming L-phenylalanine and 4-hydroxyphenylpyruvate. Although PPY-AT also could utilize L-glutamate for L-phenylalanine formation the catalytic efficiency was clearly lower. The tyrosine:phenylpyruvate aminotransferase also catalyzed the corresponding reverse reactions with both co-substrates, i.e. 4-hydroxyphenylpyruvate and 2-oxoglutarate, respectively but with considerably less activity. The new cytosolic aromatic amino acid transaminase step was discussed as mediator for the interconnection of L-tyrosine catabolismus and L-phenylalanine anabolismus which will add another level of complexity to L-phenylalanine metabolism in plants [PMID 24270997]. The exactly same forward and reverse reactions were also carried out by a Cucumis melo aromatic amino acid transaminase [PMID 24270997] which had been previously reported to be involved in the formation of L-phenylalanine-derived volatiles in melon [PMID 20065117]. The generated 4-hydroxyphenylpyruvate produced in the forward reaction with 2-oxo-3-phenylpropanoate and L-tyrosine has been proposed to be involved in the formation of homogentisate which in turn for example feeds into vitamin E (tocopherols and tocotrienols) biosynthesis (e.g. vitamin E biosynthesis (tocotrienols)) [PMID 24270997]. The preceding enzymatic step in the pathway converting prephenate to 2-oxo-3-phenylpropanoate catalyzed by prephenyl dehydratase (PDT) remains to be elucidated although the catalytic activity was observed in extracts from Petunia petals [PMID 24270997].
